Sterol Biosynthesis in Balneatrix alpica DSM 16621
Subsystem of EMBL GEMs Balneatrix alpica DSM 16621, a genome-scale metabolic model of Balneatrix alpica DSM 16621. It holds 6 reactions and 3 genes.
The model file names no subsystems; reactions are grouped by the subsystem or pathway that their identifiers have in BiGG, VMH, KEGG or MetaCyc, so a group may be only a fragment of its pathway.

1. Mevalonate kinase  atp, EC 2.7.1.36
   ATP + R Mevalonate -> ADP + H+ + R 5 Phosphomevalonate  (cytosol)
   Genes: WP_081414276.1 or WP_081414277.1

2. Phosphomevalonate kinase, EC 2.7.4.2
   ATP + R 5 Phosphomevalonate -> ADP + R 5 Diphosphomevalonate  (cytosol)

3. Diphosphomevalonate decarboxylase, EC 4.1.1.33
   ATP + R 5 Diphosphomevalonate -> ADP + CO2 + Isopentenyl diphosphate + Phosphate  (cytosol)
   Genes: WP_035460418.1

4. Mevalonate kinase  ctp, EC 2.7.1.36
   CTP + R Mevalonate -> CDP + H+ + R 5 Phosphomevalonate  (cytosol)
   Genes: WP_081414276.1

5. Mevalonate kinase  gtp, EC 2.7.1.36
   GTP + R Mevalonate -> GDP + H+ + R 5 Phosphomevalonate  (cytosol)
   Genes: WP_081414276.1

6. Mevalonate kinase  utp, EC 2.7.1.36
   UTP + R Mevalonate -> H+ + UDP + R 5 Phosphomevalonate  (cytosol)
   Genes: WP_081414276.1

Genes: WP_035460418.1, WP_081414276.1, WP_081414277.1